Pentose phosphate pathway in Collinsella aerofaciens ERR2230145
Subsystem of AGORA2 Collinsella aerofaciens ERR2230145, a genome-scale metabolic model of Collinsella aerofaciens ERR2230145, version 2.01. It holds 12 reactions and 14 genes.

- ATP + 2-deoxy-D-ribose -> 2-deoxy-D-ribose 5-phosphate(2-) + ADP + H+ in the cytosol. Deoxyribokinase (EC 2.7.1.15), encoded by ERR2230145.contigs.RAST.CDS.96. Rhea 30874; KEGG R02750; MetaNetX MNXR97781.
- 2-deoxy-D-ribose 5-phosphate(2-) <-> Acetaldehyde + Glyceraldehyde 3-phosphate in the cytosol. 2-Deoxy-D-ribose-5-phosphate acetaldehyde-lyase (EC 4.1.2.4), encoded by ERR2230145.contigs.RAST.CDS.336. MetaNetX MNXR50871.
- 2-Dehydro-3-deoxy-D-gluconate 6-phosphate <-> Glyceraldehyde 3-phosphate + Pyruvate in the cytosol. 2-dehydro-3-deoxy-D-gluconate-6-phosphate (EC 4.1.2.14), encoded by ERR2230145.contigs.RAST.CDS.235 and ERR2230145.contigs.RAST.CDS.235. MetaNetX MNXR55318.
- Glyceraldehyde 3-phosphate + Sedoheptulose 7-phosphate <-> D-Erythrose 4-phosphate + D-Fructose 6-phosphate in the cytosol. Transaldolase (EC 2.2.1.2), encoded by ERR2230145.contigs.RAST.CDS.1441 or ERR2230145.contigs.RAST.CDS.1403. KEGG R01827; MetaNetX MNXR104715.
- Sedoheptulose 1,7-bisphosphate <-> Dihydroxyacetone phosphate + D-Erythrose 4-phosphate in the cytosol. Sedoheptulose 1,7-bisphosphate D-glyceraldehyde-3-phosphate-lyase (EC 4.1.2.13), encoded by ERR2230145.contigs.RAST.CDS.448. MetaNetX MNXR2186.
- D-Erythrose 4-phosphate + D-xylulose 5-phosphate(2-) <-> D-Fructose 6-phosphate + Glyceraldehyde 3-phosphate in the cytosol. Transketolase (EC 2.2.1.1), encoded by (ERR2230145.contigs.RAST.CDS.1405 or ERR2230145.contigs.RAST.CDS.703) or (ERR2230145.contigs.RAST.CDS.702 or ERR2230145.contigs.RAST.CDS.1404). KEGG R01830; MetaNetX MNXR104869.
- alpha-D-Ribose 5-phosphate + D-xylulose 5-phosphate(2-) <-> Glyceraldehyde 3-phosphate + Sedoheptulose 7-phosphate in the cytosol. Transketolase (EC 2.2.1.1), encoded by (ERR2230145.contigs.RAST.CDS.1405 or ERR2230145.contigs.RAST.CDS.703) or (ERR2230145.contigs.RAST.CDS.702 or ERR2230145.contigs.RAST.CDS.1404). MetaNetX MNXR104868.
- ATP + Sedoheptulose 7-phosphate -> ADP + H+ + Sedoheptulose 1,7-bisphosphate in the cytosol. ATPSedoheptulose 7-phosphate 1-phosphotransferase (EC 2.7.1.11), encoded by ERR2230145.contigs.RAST.CDS.1553. MetaNetX MNXR4174.
- ATP + D-ribose -> ADP + H+ + alpha-D-Ribose 5-phosphate in the cytosol. Ribokinase (EC 2.7.1.15), encoded by ERR2230145.contigs.RAST.CDS.96. MetaNetX MNXR103431.
- ATP + alpha-D-Ribose 5-phosphate <-> AMP + H+ + 5-Phospho-alpha-D-ribose 1-diphosphate in the cytosol. Phosphoribosylpyrophosphate Synthetase (EC 2.7.6.1), encoded by ERR2230145.contigs.RAST.CDS.1700. MetaNetX MNXR103215.
- alpha-D-Ribose 5-phosphate <-> D-ribulose 5-phosphate(2-) in the cytosol. Ribose-5-Phosphate Isomerase (EC 5.3.1.6), encoded by ERR2230145.contigs.RAST.CDS.937. MetaNetX MNXR104084.
- D-ribulose 5-phosphate(2-) <-> D-xylulose 5-phosphate(2-) in the cytosol. Ribulose 5-Phosphate 3-Epimerase (EC 5.1.3.1), encoded by ERR2230145.contigs.RAST.CDS.1322. KEGG R01529; MetaNetX MNXR104083.

Genes: ERR2230145.contigs.RAST.CDS.96, ERR2230145.contigs.RAST.CDS.336, ERR2230145.contigs.RAST.CDS.235, ERR2230145.contigs.RAST.CDS.448, ERR2230145.contigs.RAST.CDS.1553, ERR2230145.contigs.RAST.CDS.1700, ERR2230145.contigs.RAST.CDS.1322, ERR2230145.contigs.RAST.CDS.937, ERR2230145.contigs.RAST.CDS.1441, ERR2230145.contigs.RAST.CDS.1403, ERR2230145.contigs.RAST.CDS.1405, ERR2230145.contigs.RAST.CDS.703, ERR2230145.contigs.RAST.CDS.702, ERR2230145.contigs.RAST.CDS.1404